Protoporphyrin-IX biosynthesis in Candidatus Protofrankia californiensis

Class: Porphyrin-containing compound metabolism. Proteins placed by automatic annotation (unreviewed entries).

Sub-pathway: 5-aminolevulinate from L-glutamyl-tRNA(Glu)
Step 1 of 2: glutamyl-tRNA reductase (EC 1.2.1.70). Genes: hemA (FDG2_5906, A0A1C3PFZ8)
  (S)-4-amino-5-oxopentanoate + tRNA(Glu) + NADP(+) = L-glutamyl-tRNA(Glu) + NADPH + H(+) [RHEA:12344]
Step 2 of 2: glutamate-1-semialdehyde 2,1-aminomutase (EC 5.4.3.8). Genes: hemL (FDG2_5894, A0A1C3PFU2)
  (S)-4-amino-5-oxopentanoate = 5-aminolevulinate [RHEA:14265]

Sub-pathway: 5-aminolevulinate from glycine
Step 1 of 1: 5-aminolevulinate synthase (EC 2.3.1.37). Genes: hemA (FDG2_2496, A0A1C3NXR0)
  succinyl-CoA + glycine + H(+) = 5-aminolevulinate + CO2 + CoA [RHEA:12921]
